# D-Amino acid metabolism - Pseudomonas umsongensis
KEGG pathway pum00470
Organism: Pseudomonas umsongensis (Prokaryotes > Bacteria > other Gammaproteobacteria > Pseudomonas)
Genes are placed on KEGG's reference pathway by orthology. The organism may not use every step.
Only part of this genome's gene assignments is listed here.
Class: Metabolism > Metabolism of other amino acids

D-Arginine racemization, D-arginine => L-arginine (module M00947, complete in this genome):
1. D-Arginine => 5-Guanidino-2-oxopentanoate. D-Arginine + Acceptor + H2O <=> 5-Guanidino-2-oxopentanoate + Ammonia + Reduced acceptor (R11018, EC 1.4.99.6). Catalysed by D-arginine dehydrogenase: HGP31_04840.
2. 5-Guanidino-2-oxopentanoate => L-Arginine. 5-Guanidino-2-oxopentanoate + NADH + H+ + Ammonia <=> L-Arginine + NAD+ + H2O (R11031, EC 1.4.1.25). Catalysed by L-arginine dehydrogenase: HGP31_04845. Alternatively: 5-Guanidino-2-oxopentanoate + NADPH + H+ + Ammonia <=> L-Arginine + NADP+ + H2O (R11032, EC 1.4.1.25). Catalysed by L-arginine dehydrogenase: HGP31_04845.

Hydroxyproline degradation, trans-4-hydroxy-L-proline => 2-oxoglutarate (module M00948, partly present):
1. Hydroxyproline <=> cis-4-Hydroxy-D-proline (R03296, EC 5.1.1.8). Catalysed by 4-hydroxyproline epimerase: HGP31_13940.
2. cis-4-Hydroxy-D-proline => 1-Pyrroline-4-hydroxy-2-carboxylate. Reaction R11428.
3. 1-Pyrroline-4-hydroxy-2-carboxylate => 2,5-Dioxopentanoate. 1-Pyrroline-4-hydroxy-2-carboxylate + H2O <=> 2,5-Dioxopentanoate + Ammonia (R02280, EC 3.5.4.22). Catalysed by 1-pyrroline-4-hydroxy-2-carboxylate deaminase: HGP31_13885.
4. 2,5-Dioxopentanoate => 2-Oxoglutarate. 2,5-Dioxopentanoate + NADP+ + H2O <=> 2-Oxoglutarate + NADPH + H+ (R00264, EC 1.2.1.26). Catalysed by 2,5-dioxopentanoate dehydrogenase: HGP31_07670, HGP31_13455, HGP31_13875, HGP31_14520, HGP31_19605.

Further reactions:
- L-Alanine <=> D-Alanine (R00401, EC 5.1.1.1). Catalysed by alanine racemase: alr (HGP31_00030).
- D-Alanine => D-Alanyl-D-alanine. ATP + 2 D-Alanine <=> ADP + Orthophosphate + D-Alanyl-D-alanine (R01150, EC 6.3.2.4). Catalysed by D-alanine-D-alanine ligase: HGP31_26060, ddlA (HGP31_26485).
- D-Glutamine => D-Glutamate. D-Glutamine + H2O <=> D-Glutamate + Ammonia (R01579, EC 3.5.1.38). Catalysed by glutamin-(asparagin-)ase: HGP31_11100.
- D-Glutamate => UDP-N-acetylmuramoyl-L-alanyl-D-glutamate. ATP + UDP-N-acetylmuramoyl-L-alanine + D-Glutamate <=> ADP + Orthophosphate + UDP-N-acetylmuramoyl-L-alanyl-D-glutamate (R02783, EC 6.3.2.9). Catalysed by UDP-N-acetylmuramoylalanine--D-glutamate ligase: HGP31_26080.
- L-Glutamate <=> D-Glutamate (R00260, EC 5.1.1.3). Catalysed by glutamate racemase: HGP31_26395.
- D-Phenylalanine => Phenylpyruvate. D-Phenylalanine + H2O + Quinone <=> Phenylpyruvate + Ammonia + Hydroquinone (R01374, EC 1.4.5.1). Catalysed by D-amino-acid dehydrogenase: HGP31_00035, HGP31_29220.
- D-Cysteine => Pyruvate. D-Cysteine + H2O <=> Hydrogen sulfide + Ammonia + Pyruvate (R01874, EC 4.4.1.15). Catalysed by D-cysteine desulfhydrase: HGP31_01520.
- LL-2,6-Diaminoheptanedioate <=> meso-2,6-Diaminoheptanedioate (R02735, EC 5.1.1.7). Catalysed by diaminopimelate epimerase: HGP31_21840, dapF (HGP31_30225).
- meso-2,6-Diaminoheptanedioate => L-Lysine. meso-2,6-Diaminoheptanedioate <=> L-Lysine + CO2 (R00451, EC 4.1.1.20). Catalysed by diaminopimelate decarboxylase: lysA (HGP31_30220).

Modules complete in this genome:
- D-Arginine racemization, D-arginine => L-arginine (M00947)
